Protoporphyrin-IX biosynthesis in candidate division MSBL1 archaeon SCGC-AAA259A05

Class: Porphyrin-containing compound metabolism. Proteins placed by automatic annotation (unreviewed entries).

Sub-pathway: 5-aminolevulinate from L-glutamyl-tRNA(Glu)
Step 1 of 2: glutamyl-tRNA reductase (EC 1.2.1.70). Genes: hemA (AKJ57_03730, A0A133U9E8)
  (S)-4-amino-5-oxopentanoate + tRNA(Glu) + NADP(+) = L-glutamyl-tRNA(Glu) + NADPH + H(+) [RHEA:12344]
Step 2 of 2: glutamate-1-semialdehyde 2,1-aminomutase (EC 5.4.3.8). Genes: hemL (AKJ57_03755, A0A133U9C0)
  (S)-4-amino-5-oxopentanoate = 5-aminolevulinate [RHEA:14265]

Sub-pathway: coproporphyrinogen-III from 5-aminolevulinate
Step 1 of 4: porphobilinogen synthase (EC 4.2.1.24). Genes: AKJ57_00010 (A0A133UBZ7)
  2 5-aminolevulinate = porphobilinogen + 2 H2O + H(+) [RHEA:24064]
